Organism: Rattus norvegicus (translated from human by orthology)
Evidence: text mining, prediction, high-throughput screens or automatic expansion of pathway diagrams; not curated as such by hand

Text-mined or predicted regulation:
- Transcription factors without a cited paper, each regulates transcription of [this gene product]: E2f4 [JASPAR, PAZAR, DoRothEA confidence C]; Hnf4a [PAZAR, DoRothEA confidence D]

Target: A6I7R3
Identifier: A6I7R3